Sphingolipid metabolism - Plasmodium cynomolgi
KEGG pathway pcy00600
Organism: Plasmodium cynomolgi (Eukaryotes > Protists > Alveolates > Apicomplexans)
Genes are placed on KEGG's reference pathway by orthology. The organism may not use every step.
Class: Metabolism > Lipid metabolism

Reactions
3-Dehydrosphinganine => Sphinganine. Sphinganine + NADP+ <=> 3-Dehydrosphinganine + NADPH + H+ (R02978, EC 1.1.1.102). Catalysed by 3-dehydrosphinganine reductase: PCYB_031720.
N-Acylsphingosine => Ceramide phosphoethanolamine. Phosphatidylethanolamine + N-Acylsphingosine <=> Ceramide phosphoethanolamine + 1,2-Diacyl-sn-glycerol (R13541, EC 2.7.8.48). Catalysed by ceramide phosphoethanolamine synthase / phosphatidylethanolamine phospholipase C: PCYB_113300.
